D-myo-inositol (1,4,5)-trisphosphate biosynthesis

Organism: Oryza barthii
Source: ObarthiiCyc enzyme list, placed on PMN pathways by enzyme name (computationally predicted pathway/genome database)

Identifier: PWY-6351
Synonyms: IP3 biosynthesis
Pathway class: Cyclitol Biosynthesis
Linked pathways: D-myo-inositol (1,4,5)-trisphosphate -> D-myo-inositol (1,3,4)-trisphosphate biosynthesis; myo-inositol -> myo-inositol biosynthesis
Evidence in the reference record: computational

Summary (from the reference record of this pathway):
General Background myo-Inositol-containing phospholipids play an important role in the control of cellular functions within eukaryotic cells, being part of the intracellular signal transductions pathways from various regulators, including hormones, neurotransmitters, growth factors, and serum [PMID 164246]. When these regulators interact with their receptors in cell membranes, they induce the hydrolysis of certain phosphoinositides to produce second messenger molecules. A particularly important reaction is the cleavage of 1-phosphatidyl-1D-myo-inositol 4,5-bisphosphate, which produces two important secondary messaengers. One of the cleavage products, D-myo-inositol (1,4,5)-trisphosphate, mobilizes Ca2+ ions from intracellular vesicular stores [PMID 6605482, 6146314] while the other product, 1,2-diacyl-sn-glycerol, activates protein kinase C [PMID 438153, 6232463], resulting in a variety of biochemical and pharmacological responses. The second messengers derived from inositol phospholipids are crucial for initiation of cellular activation, proliferation, differentiation and apoptosis. Variability in the sensitivity of individual receptors to D-myo-inositol (1,4,5)-trisphosphate is a key factor that determines whether transient fluxes of Ca2+ release are destined to remain a localized phenomenon, or instead are recruited to produce calcium waves that sweep across the cell. About This Pathway Phosphatidylinositol is synthesized from CDP-diacylglycerol and myo-inositol by phosphatidylinositol synthase. This compound can be phosphorylated by several kinases. In this pathway, it is converted by phosphatidylinositol 4-kinase enzymes to phosphatidylinositol 4-phosphate, which is phosphorylated again by phosphatidylinositol-4-phosphate 5-kinases to form phosphatidylinositol 4,5-bisphosphate. Even though it has been shown that phosphatidylinositol 4,5-bisphosphate is also synthesized from phosphatidylinositol 5-phosphate [PMID 9367159], it is generally accepted that the majority of the phosphatidylinositol 4,5-bisphosphate in mammalian cells comes from phosphatidylinositol 4-phosphate phosphorylation [PMID 12897244]. The last step in this pathway, which is the most important, is catalyzed by phospholipase C enzymes. These enzymes, acting in response to receptor activation, cleave phosphatidylinositol-4,5-bisphosphate to 1,2-diacylglycerol (DAG) and D-myo-inositol (1,4,5)-trisphosphate (IP3). This signal transduction pathway is common to all eukaryotes, and these enzymes are found from yeast to mammals [PMID 4301226]. However, while yeast only have one or two isoform for each enzyme, mammals have very many isoforms (not all of which are presented here) that are expressed in different tissues and under different circumstances. The presence of so many isoforms enables the transducton of multiple signals without interference in complex networks of signaling cascades that are not yet well understood [PMID 18341203]. For example, humans have at least four isoforms of phosphatidylinositol 4-kinase, four isoforms of phosphatidylinositol-4-phosphate 5-kinase, and eleven isoforms of phospholipase C enzymes that belong to at least six distinct classes [PMID 11395409, 12117804, 17895620].

Reaction steps:
1. a CDP-diacylglycerol + myo-inositol => a 1-phosphatidyl-1D-myo-inositol + CMP + H+ (EC 2.7.8.11; 2.7.8.11-RXN)
   enzyme: phosphatidylinositol synthase, encoded by OBART02G01830, OBART06G15670
2. a 1-phosphatidyl-1D-myo-inositol + ATP => a 1-phosphatidyl-1D-myo-inositol 4-phosphate + ADP + H+ (EC 2.7.1.67; 1-PHOSPHATIDYLINOSITOL-KINASE-RXN)
   enzyme: phosphatidylinositol 4-kinase, encoded by OBART04G28920, OBART03G31610, OBART08G18850, OBART06G10920, OBART06G13710, OBART09G13830, OBART01G08490, OBART01G10780, OBART02G12880, OBART05G27810, OBART11G06300
3. a 1-phosphatidyl-1D-myo-inositol 4-phosphate + ATP => a 1-phosphatidyl-1D-myo-inositol 4,5-bisphosphate + ADP + H+ (EC 2.7.1.68; 2.7.1.68-RXN)
   enzyme: phosphatidylinositol 4 phosphate 5 kinase, encoded by OBART02G37710, OBART03G11380, OBART03G17760, OBART12G02500, OBART03G30990, OBART03G31210, OBART09G19160, OBART07G25110, OBART02G09240, OBART10G18840, OBART11G02790, OBART11G02880
4. a 1-phosphatidyl-1D-myo-inositol 5-phosphate + ATP => a 1-phosphatidyl-1D-myo-inositol 4,5-bisphosphate + ADP + H+ (EC 2.7.1.149; 2.7.1.149-RXN)
   no enzyme is linked to this step in the database
5. a 1-phosphatidyl-1D-myo-inositol 4,5-bisphosphate + H2O => a 1,2-diacyl-sn-glycerol + D-myo-inositol (1,4,5)-trisphosphate + H+ (EC 3.1.4.11; 3.1.4.11-RXN)
   enzyme: 1-phosphatidylinositol-4,5-bisphosphate phosphodiesterase, encoded by OBART03G13430, OBART05G01940, OBART12G15840, OBART07G27360
   follows step 3

Genes (29): OBART02G01830, OBART06G15670, OBART04G28920, OBART03G31610, OBART08G18850, OBART06G10920, OBART06G13710, OBART09G13830, OBART01G08490, OBART01G10780, OBART02G12880, OBART05G27810, OBART11G06300, OBART02G37710, OBART03G11380, OBART03G17760, OBART12G02500, OBART03G30990, OBART03G31210, OBART09G19160, OBART07G25110, OBART02G09240, OBART10G18840, OBART11G02790, OBART11G02880, OBART03G13430, OBART05G01940, OBART12G15840, OBART07G27360
